# Nutrient uptake > sulfur assimilation > sulfite detoxification > sulfite oxidase

Organism: Brassica oleracea
Source: MapMan bin assignment (PLAZA 5.0)

Genes assigned to this bin (2):
- BolC2t10871H
- BolC5t30091H

Identifier: 25.2.2.1
Parent bin: Nutrient uptake > sulfur assimilation > sulfite detoxification
